Betaine biosynthesis via choline pathway in Cytospora schulzeri

Class: Amine and polyamine biosynthesis. Proteins placed by automatic annotation (unreviewed entries).

Sub-pathway: betaine aldehyde from choline (monooxygenase route)
Step 1 of 1: choline monooxygenase (EC 1.14.15.7). Genes: VMCG_09339 (A0A423VJK8)
  choline + 2 reduced [2Fe-2S]-[ferredoxin] + O2 + 2 H(+) = betaine aldehyde hydrate + 2 oxidized [2Fe-2S]-[ferredoxin] + H2O [RHEA:17769]
